A KEGG organism pathway
Organism: Parasedimentitalea marina (Prokaryotes > Bacteria > Alphaproteobacteria > Parasedimentitalea)
Projected from a reference pathway through KEGG orthologs, so not all of it need apply to this organism.

Reaction sequence 1
(1) Acetyl-CoA => Acetoacetyl-CoA. 2 Acetyl-CoA <=> CoA + Acetoacetyl-CoA (R00238, EC 2.3.1.9). Catalysed by acetyl-CoA C-acetyltransferase: EBB79_02100, EBB79_07435, EBB79_19455, EBB79_21540, EBB79_22930.
(2) Acetoacetyl-CoA => (R)-3-Hydroxybutanoyl-CoA. (R)-3-Hydroxybutanoyl-CoA + NADP+ <=> Acetoacetyl-CoA + NADPH + H+ (R01977, EC 1.1.1.36). Catalysed by acetoacetyl-CoA reductase: phbB (EBB79_02095).
(3) (R)-3-Hydroxybutanoyl-CoA => Crotonoyl-CoA. (R)-3-Hydroxybutanoyl-CoA <=> Crotonoyl-CoA + H2O (R03027, EC 4.2.1.55). Catalysed by 3-hydroxybutyryl-CoA dehydratase: EBB79_16220.
(4) Crotonoyl-CoA => (2S)-Ethylmalonyl-CoA. (2S)-Ethylmalonyl-CoA + NADP+ <=> Crotonoyl-CoA + CO2 + NADPH + H+ (R09291, EC 1.3.1.85). Catalysed by crotonyl-CoA carboxylase/reductase: ccrA (EBB79_02330).
(5) (2S)-Ethylmalonyl-CoA <=> (2R)-Ethylmalonyl-CoA (R09979, EC 5.1.99.1). Catalysed by methylmalonyl-CoA/ethylmalonyl-CoA epimerase: mce (EBB79_15780).
(6) (2R)-Ethylmalonyl-CoA <=> (2S)-Methylsuccinyl-CoA (R09292, EC 5.4.99.63). Catalysed by ethylmalonyl-CoA mutase: EBB79_02315.
(7) (2S)-Methylsuccinyl-CoA => 2-Methylfumaryl-CoA. (2S)-Methylsuccinyl-CoA + Electron-transferring flavoprotein <=> 2-Methylfumaryl-CoA + Reduced electron-transferring flavoprotein (R09293, EC 1.3.8.12). Catalysed by (2S)-methylsuccinyl-CoA dehydrogenase: EBB79_01115.
(8) 2-Methylfumaryl-CoA => L-erythro-3-Methylmalyl-CoA. L-erythro-3-Methylmalyl-CoA <=> 2-Methylfumaryl-CoA + H2O (R05076, EC 4.2.1.148). Catalysed by 2-methylfumaryl-CoA hydratase: EBB79_02265.
(9) L-erythro-3-Methylmalyl-CoA => Propanoyl-CoA + Glyoxylate. Propanoyl-CoA + Glyoxylate <=> L-erythro-3-Methylmalyl-CoA (R00934, EC 4.1.3.24). Catalysed by malyl-CoA/(S)-citramalyl-CoA lyase: EBB79_18450, EBB79_24155.
(10) Glyoxylate <=> L-Malyl-CoA. L-Malyl-CoA <=> Acetyl-CoA + Glyoxylate (R00473, EC 4.1.3.24). Catalysed by malyl-CoA/(S)-citramalyl-CoA lyase: EBB79_18450, EBB79_24155.
(11) L-Malyl-CoA => (S)-Malate. L-Malyl-CoA + H2O <=> (S)-Malate + CoA (R10612, EC 3.1.2.30). Catalysed by (3S)-malyl-CoA thioesterase: EBB79_02250.
(12) From the product of step 9: Propanoyl-CoA => (S)-Methylmalonyl-CoA. ATP + Propanoyl-CoA + HCO3- <=> ADP + Orthophosphate + (S)-Methylmalonyl-CoA (R01859, EC 6.4.1.3). Catalysed by propionyl-CoA carboxylase alpha subunit: EBB79_13865; propionyl-CoA carboxylase beta subunit: EBB79_13890.
(13) (S)-Methylmalonyl-CoA => (R)-Methylmalonyl-CoA. (R)-Methylmalonyl-CoA <=> (S)-Methylmalonyl-CoA (R02765, EC 5.1.99.1). Catalysed by methylmalonyl-CoA/ethylmalonyl-CoA epimerase: mce.
(14) (R)-Methylmalonyl-CoA <=> Succinyl-CoA (R00833, EC 5.4.99.2). Catalysed by methylmalonyl-CoA mutase: EBB79_13840.

Reaction sequence 2 (genes listed for only part of it)
(1) Oxaloacetate + Acetyl-CoA <=> Citrate. Citrate + CoA <=> Acetyl-CoA + H2O + Oxaloacetate (R00351, EC 2.3.3.1, 2.3.3.5). Catalysed by citrate synthase: gltA (EBB79_09825); 2-methylcitrate synthase: EBB79_18560.
(2) Citrate <=> cis-Aconitate. Citrate <=> cis-Aconitate + H2O (R01325, EC 4.2.1.3). Catalysed by aconitate hydratase A / 2-methylisocitrate dehydratase: acnA (EBB79_15180).
(3) cis-Aconitate <=> Isocitrate. Isocitrate <=> cis-Aconitate + H2O (R01900, EC 4.2.1.3). Catalysed by aconitate hydratase A / 2-methylisocitrate dehydratase: acnA.
(4) Isocitrate => Oxalosuccinate. Isocitrate + NADP+ <=> Oxalosuccinate + NADPH + H+ (R01899, EC 1.1.1.42). Catalysed by isocitrate dehydrogenase: EBB79_17475.
(5) Oxalosuccinate => 2-Oxoglutarate. Oxalosuccinate <=> 2-Oxoglutarate + CO2 (R00268, EC 1.1.1.42). Catalysed by isocitrate dehydrogenase: EBB79_17475.
(6) 2-Oxoglutarate => L-Glutamate. L-Glutamate + NADP+ + H2O <=> 2-Oxoglutarate + Ammonia + NADPH + H+ (R00248, EC 1.4.1.3). Catalysed by glutamate dehydrogenase (NAD(P)+): EBB79_14755.
(7) L-Glutamate => L-threo-3-Methylaspartate. Reaction R00262. No gene is listed for this step.
(8) L-threo-3-Methylaspartate => Mesaconate. Reaction R03696. No gene is listed for this step.
(9) Mesaconate => 2-Methylfumaryl-CoA. Reaction R10904. No gene is listed for this step.
(10) 2-Methylfumaryl-CoA => L-erythro-3-Methylmalyl-CoA. Reaction R05076 (EBB79_02265), as in step 8 of reaction sequence 1.
(11) L-erythro-3-Methylmalyl-CoA => Glyoxylate. Reaction R00934 (EBB79_18450, EBB79_24155), as in step 9 of reaction sequence 1.
(12) Glyoxylate + Acetyl-CoA <=> L-Malyl-CoA. Reaction R00473 (EBB79_18450, EBB79_24155), as in step 10 of reaction sequence 1.
(13) L-Malyl-CoA => (S)-Malate. Reaction R10612 (EBB79_02250), as in step 11 of reaction sequence 1.
(14) (S)-Malate <=> Oxaloacetate. (S)-Malate + NAD+ <=> Oxaloacetate + NADH + H+ (R00342, EC 1.1.1.37). Catalysed by malate dehydrogenase: mdh (EBB79_02240).

Further reactions
  2-Phosphoglycolate => Glycolate. 2-Phosphoglycolate + H2O <=> Glycolate + Orthophosphate (R01334, EC 3.1.3.18). Catalysed by phosphoglycolate phosphatase: EBB79_01480, gph (EBB79_03665), EBB79_05655, EBB79_06530.
  Glycolate + Oxygen <=> Glyoxylate + Hydrogen peroxide (R00475, EC 1.1.3.15). Catalysed by glycolate dehydrogenase FAD-linked subunit: EBB79_00585; glycolate dehydrogenase FAD-binding subunit: EBB79_00590; glycolate dehydrogenase iron-sulfur subunit: EBB79_00595.
  Glyoxylate + L-Glutamate => 2-Oxoglutarate + Glycine. Glycine + 2-Oxoglutarate <=> Glyoxylate + L-Glutamate (R00372, EC 2.6.1.44). Catalysed by alanine-glyoxylate transaminase / serine-glyoxylate transaminase / serine-pyruvate transaminase: EBB79_05005, EBB79_15510, EBB79_23200.
  Glyoxylate => Glycine. L-Alanine + Glyoxylate <=> Pyruvate + Glycine (R00369, EC 2.6.1.44). Catalysed by alanine-glyoxylate transaminase / serine-glyoxylate transaminase / serine-pyruvate transaminase: EBB79_05005, EBB79_15510, EBB79_23200.
  Glycine => L-Serine. 5,10-Methylenetetrahydrofolate + Glycine + H2O <=> Tetrahydrofolate + L-Serine (R00945, EC 2.1.2.1). Catalysed by glycine hydroxymethyltransferase: EBB79_13365.
  L-Serine + Glyoxylate <=> Hydroxypyruvate + Glycine (R00588, EC 2.6.1.45). Catalysed by alanine-glyoxylate transaminase / serine-glyoxylate transaminase / serine-pyruvate transaminase: EBB79_05005, EBB79_15510, EBB79_23200.
  Hydroxypyruvate => D-Glycerate. D-Glycerate + NAD+ <=> Hydroxypyruvate + NADH + H+ (R01388, EC 1.1.1.26, 1.1.1.81). Catalysed by glyoxylate reductase: EBB79_17420; glyoxylate/hydroxypyruvate reductase: EBB79_17690.
  Hydroxypyruvate => D-Glycerate. D-Glycerate + NADP+ <=> Hydroxypyruvate + NADPH + H+ (R01392, EC 1.1.1.79, 1.1.1.81). Catalysed by glyoxylate/hydroxypyruvate reductase: EBB79_17690.
  Glycine => Ammonia. Glycine + Tetrahydrofolate + NAD+ <=> 5,10-Methylenetetrahydrofolate + Ammonia + CO2 + NADH + H+ (R01221, EC 1.4.1.27). Catalysed by dihydrolipoyl dehydrogenase: lpdA (EBB79_02185), lpdA (EBB79_12040), lpdA (EBB79_23925); glycine cleavage system T protein (aminomethyltransferase): gcvT (EBB79_23945), gcvT (EBB79_24480); glycine cleavage system H protein: gcvH (EBB79_15925), gcvH (EBB79_24485).
  (S)-Malate <=> Glyoxylate. (S)-Malate + CoA <=> Acetyl-CoA + H2O + Glyoxylate (R00472, EC 2.3.3.9). Catalysed by malate synthase: EBB79_06370.
  Formate <=> CO2. Formate + NAD+ <=> H+ + CO2 + NADH (R00519, EC 1.17.1.9). Catalysed by formate dehydrogenase major subunit: EBB79_03820, EBB79_17215; formate dehydrogenase iron-sulfur subunit: EBB79_03825; formate dehydrogenase subunit gamma: EBB79_03830; formate dehydrogenase beta subunit: EBB79_17220.
  Glycolate <=> Glyoxylate. Glycolate + NADP+ <=> Glyoxylate + NADPH + H+ (R00465, EC 1.1.1.79). Catalysed by glyoxylate/hydroxypyruvate reductase: EBB79_17690.
  Glycolate => Glyoxylate. Glycolate + Acceptor <=> Glyoxylate + Reduced acceptor (R00476, EC 1.1.99.14). Catalysed by glycolate dehydrogenase FAD-linked subunit: EBB79_00585; glycolate dehydrogenase FAD-binding subunit: EBB79_00590; glycolate dehydrogenase iron-sulfur subunit: EBB79_00595.
  Glycolate <=> Glyoxylate. Glycolate + NAD+ <=> Glyoxylate + NADH + H+ (R00717, EC 1.1.1.26). Catalysed by glyoxylate reductase: EBB79_17420.
  L-Glutamate => L-Glutamine. ATP + L-Glutamate + Ammonia <=> ADP + Orthophosphate + L-Glutamine (R00253, EC 6.3.1.2). Catalysed by glutamine synthetase: EBB79_03860, EBB79_13550, EBB79_13560, glnA (EBB79_15110), EBB79_15930.
  D-Glycerate => 2-Phospho-D-glycerate. D-Glycerate + ATP <=> 2-Phospho-D-glycerate + ADP (R08572, EC 2.7.1.165). Catalysed by glycerate 2-kinase: EBB79_00470.
  Acetate => Acetyl-CoA. ATP + Acetate + CoA <=> AMP + Diphosphate + Acetyl-CoA (R00235, EC 6.2.1.1). Catalysed by acetyl-CoA synthetase: EBB79_06555, acs (EBB79_07825), EBB79_22920.
  4-Hydroxy-2-oxoglutarate <=> Pyruvate + Glyoxylate (R00470, EC 4.1.3.42). Catalysed by 2-dehydro-3-deoxyphosphogluconate aldolase / (4S)-4-hydroxy-2-oxoglutarate aldolase: eda (EBB79_01695), EBB79_03670.
  N-Formylderivatives => Formate. N-Formyl-L-glutamate + H2O <=> Formate + L-Glutamate (R00525, EC 3.5.1.68). Catalysed by N-formylglutamate deformylase: hutG (EBB79_23275).

This pathway is Glyoxylate and dicarboxylate metabolism - Parasedimentitalea marina.
KEGG pathway sedi00630
Class: Metabolism > Carbohydrate metabolism

Modules complete in this genome
  Ethylmalonyl pathway (M00373)
  Propanoyl-CoA metabolism, propanoyl-CoA => succinyl-CoA (M00741)
